A KEGG organism pathway
Organism: Paracidovorax avenae (Prokaryotes > Bacteria > Betaproteobacteria > Paracidovorax)
The steps and any description are KEGG's general ones. This genome's genes are matched to them by orthology.

## Reactions
* di-trans,poly-cis-Undecaprenyl diphosphate => di-trans,poly-cis-Undecaprenyl phosphate. di-trans,poly-cis-Undecaprenyl diphosphate + H2O <=> di-trans,poly-cis-Undecaprenyl phosphate + Orthophosphate (R05627, EC 3.6.1.27). Catalysed by undecaprenyl-diphosphatase: Acav_3116; undecaprenyl-diphosphatase: Acav_4500.
* D-Alanine + (DAG)1 (Glc)2 (GlcNAc)1 (Gro)2 (*)1 (P)2 => (Ala)1 (DAG)1 (Glc)2 (GlcNAc)1 (Gro)2 (*)1 (P)2. ATP + D-Alanine + G13185 <=> AMP + Diphosphate + G13186 (R12812, EC 6.1.1.13). Catalysed by D-alanine--poly(phosphoribitol) ligase subunit 1: Acav_2509; D-alanine--poly(phosphoribitol) ligase subunit 2: Acav_2508.
* D-Alanine + (DAG)1 (Gal)2 (Glc)1 (Gro)2 (*)1 (P)2 => (Ala)1 (DAG)1 (Gal)2 (Glc)1 (Gro)2 (*)1 (P)2. ATP + D-Alanine + G13192 <=> AMP + Diphosphate + G13193 (R12904, EC 6.1.1.13). Catalysed by D-alanine--poly(phosphoribitol) ligase subunit 1: Acav_2509; D-alanine--poly(phosphoribitol) ligase subunit 2: Acav_2508.
* UDP-N-acetyl-D-glucosamine + di-trans,poly-cis-Undecaprenyl phosphate => N-Acetyl-alpha-D-glucosaminyl-diphospho-ditrans,octacis-undecaprenol. UDP-N-acetyl-D-glucosamine + di-trans,poly-cis-Undecaprenyl phosphate <=> N-Acetyl-alpha-D-glucosaminyl-diphospho-ditrans,octacis-undecaprenol + UMP (R12859, EC 2.7.8.33). Catalysed by UDP-GlcNAc:undecaprenyl-phosphate/decaprenyl-phosphate GlcNAc-1-phosphate transferase: Acav_4010.
* N-Acetyl-alpha-D-glucosaminyl-diphospho-ditrans,octacis-undecaprenol + UDP-N-acetyl-D-mannosamine => N-Acetyl-beta-D-mannosaminyl-(1->4)-N-acetyl-alpha-D-glucosaminyl-diphospho-ditrans,octacis-undecaprenol. UDP-N-acetyl-D-mannosamine + N-Acetyl-alpha-D-glucosaminyl-diphospho-ditrans,octacis-undecaprenol <=> N-Acetyl-beta-D-mannosaminyl-(1->4)-N-acetyl-alpha-D-glucosaminyl-diphospho-ditrans,octacis-undecaprenol + UDP (R06129, EC 2.4.1.187). Catalysed by N-acetylglucosaminyldiphosphoundecaprenol N-acetyl-beta-D-mannosaminyltransferase: Acav_1103.
* D-Alanine + alpha-Glycosylated WTA => (Ala)1 (Glc)1 (GlcNAc)1 (Gro)2 (ManNAc)1 (*)1 (P)2 (PP-Und)1. ATP + D-Alanine + alpha-Glycosylated WTA <=> AMP + Diphosphate + G13180 (R12863, EC 6.1.1.13). Catalysed by D-alanine--poly(phosphoribitol) ligase subunit 1: Acav_2509; D-alanine--poly(phosphoribitol) ligase subunit 2: Acav_2508.
* D-Alanine + beta-Glycosylated WTA => (Ala)1 (Glc)1 (GlcNAc)1 (Gro)1 (ManNAc)1 (Rib-ol)2 (*)1 (P)3 (PP-Und)1. ATP + D-Alanine + beta-Glycosylated WTA <=> AMP + Diphosphate + G13171 (R12867, EC 6.1.1.13). Catalysed by D-alanine--poly(phosphoribitol) ligase subunit 1: Acav_2509; D-alanine--poly(phosphoribitol) ligase subunit 2: Acav_2508.
* D-Alanine + alpha-O-GlcNAcylated WTA => (Ala)1 (GlcNAc)2 (Gro)2 (ManNAc)1 (Rib-ol)1 (*)1 (P)3 (PP-Und)1. ATP + D-Alanine + alpha-O-GlcNAcylated WTA <=> AMP + Diphosphate + G13175 (R12871, EC 6.1.1.13). Catalysed by D-alanine--poly(phosphoribitol) ligase subunit 1: Acav_2509; D-alanine--poly(phosphoribitol) ligase subunit 2: Acav_2508.
* D-Alanine + beta-O-GlcNAcylated WTA => (Ala)1 (GlcNAc)2 (Gro)2 (ManNAc)1 (Rib-ol)1 (*)1 (P)3 (PP-Und)1. ATP + D-Alanine + beta-O-GlcNAcylated WTA <=> AMP + Diphosphate + G13177 (R12873, EC 6.1.1.13). Catalysed by D-alanine--poly(phosphoribitol) ligase subunit 1: Acav_2509; D-alanine--poly(phosphoribitol) ligase subunit 2: Acav_2508.
* D-Alanine + (GlcNAc)2 (Gro)2 (ManNAc)1 (Rib-ol)1 (*)1 (P)3 (PP-Und)1 => (Ala)1 (GlcNAc)2 (Gro)2 (ManNAc)1 (Rib-ol)1 (*)1 (P)3 (PP-Und)1. ATP + D-Alanine + G13178 <=> AMP + Diphosphate + G13179 (R12875, EC 6.1.1.13). Catalysed by D-alanine--poly(phosphoribitol) ligase subunit 1: Acav_2509; D-alanine--poly(phosphoribitol) ligase subunit 2: Acav_2508.

Name of this pathway: Teichoic acid biosynthesis - Paracidovorax avenae
KEGG pathway aaa00552
Class: Metabolism > Glycan biosynthesis and metabolism

Teichoic acids (TAs) are a class of cell surface glycopolymers found in the cell wall of Gram-positive bacteria. They are anionic polymers consisting of glycerol phosphate (GroP) or ribitol phosphate (RboP) repeat units linked by phosphodiester bonds. There are two types of teichoic acids: wall teichoic acid (WTA), which is attached to peptidoglycan by a disaccharide linkage unit, and lipoteichoic acid (LTA), which is attached to the plasma membrane by the Glc-DAG anchor. The repat units of both WTA and LTA may further be modified by glycosyl residues and/or D-alanine esters, generating structural variations.
